Organism: Kribbella qitaiheensis. Proteins placed by automatic annotation (unreviewed entries).

Sub-pathway: NH(3) and pyruvate from L-alanine
Step 1 of 1: alanine dehydrogenase (EC 1.4.1.1). Genes: ald (F1D05_08080, A0A7G6WV49)
  L-alanine + NAD(+) + H2O = pyruvate + NH4(+) + NADH + H(+) [RHEA:18405]

Pathway: L-alanine degradation via dehydrogenase pathway (amino-acid degradation) in Kribbella qitaiheensis.
